Staphylococcus carnosus TMW 2.1596

Carbohydrate-active enzymes of this genome, by CAZy family (locus or protein name [GenBank protein]).
Taxonomy ID: 1281
Lineage: cellular organisms; Bacteria; Bacillati; Bacillota; Bacilli; Caryophanales; Staphylococcaceae; Staphylococcus
Glycoside Hydrolases (GH) in 15 proteins; GlycosylTransferases (GT) in 21 proteins; Carbohydrate Esterases (CE) in 1 proteins; Carbohydrate-Binding Modules (CBM) in 4 proteins

GH1
  A2I68_03430 [UTC02259.1]
GH2
  A2I68_10195 [UTC03489.1]
GH3
  A2I68_11970 [UTC03781.1]
GH13
  A2I68_00555 [UTC01749.1]
GH32
  A2I68_08105 [UTC03108.1]
GH73
  A2I68_12270 [UTC03826.1]
  A2I68_09390 [UTC03338.1]
  A2I68_03385 [UTC02250.1]
  A2I68_07195 [UTC02971.1]
GH170
  A2I68_11035 [UTC03631.1]
GHnc
  A2I68_08370 [UTC03152.1]
  A2I68_08360 [UTC03150.1]
  A2I68_02620 [UTC02111.1]
  A2I68_09935 [UTC03441.1]
  A2I68_04230 [UTC02411.1]
GT2
  A2I68_12400 [UTC03849.1]
  A2I68_10845 [UTC03599.1]
  A2I68_11250 [UTC03664.1]
  A2I68_10875 [UTC03604.1]
  A2I68_00280 [UTC01699.1]
  A2I68_01525 [UTC01911.1]
  A2I68_12415 [UTC03852.1]
GT4
  A2I68_09705 [UTC03398.1]
  A2I68_11230 [UTC03663.1]
  A2I68_11120 [UTC03644.1]
  A2I68_05780 [UTC02703.1]
  A2I68_10880 [UTC03605.1]
GT8
  A2I68_11335 [UTC03679.1]
GT26
  A2I68_01485 [UTC01903.1]
GT28
  A2I68_05625 [UTC02674.1]
  A2I68_03180 [UTC02214.1]
GT51
  A2I68_07740 [UTC03038.1]
  A2I68_05740 [UTC02695.1]
  A2I68_07005 [UTC02934.1]
GT119
  A2I68_08295 [UTC03137.1]
  A2I68_03775 [UTC02327.1]
CE9
  A2I68_10675 [UTC03569.1]
CBM50
  A2I68_05880 [UTC02723.1]
CBM50+CBM50
  A2I68_02095 [UTC02017.1]
  A2I68_01635 [UTC01930.1]
CBM50+CBM50+CBM50
  A2I68_00475 [UTC01735.1]